Organism: Amborella trichopoda
Source: MapMan bin assignment (PLAZA 5.0)

Genes assigned to this bin (1):
- ATR0006G040

MapMan bin: Secondary metabolism > terpenoids > carotenoid biosynthesis > carotenes > phytoene desaturase (PDS)
Identifier: 9.1.6.1.2
Parent bin: Secondary metabolism > terpenoids > carotenoid biosynthesis > carotenes
